Pathway: Biosynthesis of siderophore group nonribosomal peptides - Mycolicibacterium celeriflavum
KEGG pathway mcee01053
Organism: Mycolicibacterium celeriflavum (Prokaryotes > Bacteria > Actinomycetota > Mycolicibacterium)
Projected from a reference pathway through KEGG orthologs, so not all of it need apply to this organism.
Only part of this genome's gene assignments is listed here.
Class: Metabolism > Metabolism of terpenoids and polyketides

Reactions:
  Chorismate <=> Isochorismate (R01717, EC 5.4.4.2). Catalysed by isochorismate synthase: entC (MCEL_19800).
  2,3-Dihydroxybenzoate => Enterochelin. 6 ATP + 3 2,3-Dihydroxybenzoate + 3 L-Serine <=> Enterochelin + 6 AMP + 6 Diphosphate (R07644, EC 6.3.2.14). Catalysed by enterobactin synthetase component D / holo-[acyl-carrier protein] synthase: MCEL_14260.

Other genes on the map:
  MCEL_02360: mycobactin salicyl-AMP ligase [K04787; EC 6.3.2.-]
  mbtB (MCEL_02370): mycobactin phenyloxazoline synthetase [K04788]
  mbtE (MCEL_02440): mycobactin peptide synthetase MbtE [K04789]
  MCEL_02420: mycobactin polyketide synthetase MbtC [K04790]
  mbtD (MCEL_02430): mycobactin polyketide synthetase MbtD [K04791]
  mbtF (MCEL_02450): mycobactin peptide synthetase MbtF [K04792]
  MCEL_02460: mycobactin lysine-N-oxygenase [K04793]
